Protein homeostasis > ubiquitin-proteasome system > ubiquitin-fold protein conjugation > ubiquitin conjugation (ubiquitylation) > ubiquitin-ligase E3 activities > RING-domain E3 ligase activities > E3 ubiquitin ligase (PIR)
Sequoiadendron giganteum, MapMan bin assignment (PLAZA 5.0)

Identifier: 19.2.2.1.4.3.7
Parent bin: Protein homeostasis > ubiquitin-proteasome system > ubiquitin-fold protein conjugation > ubiquitin conjugation (ubiquitylation) > ubiquitin-ligase E3 activities > RING-domain E3 ligase activities

Genes assigned to this bin (1):
- SEGI_04144
